Organism: Actinopolyspora biskrensis. Proteins placed by automatic annotation (unreviewed entries).

Sub-pathway: protein N(6)-(lipoyl)lysine from octanoyl-[acyl-carrier-protein]
Step 1 of 2: lipoyl(octanoyl) transferase (EC 2.3.1.181). Genes: lipB (FHR84_000010, A0A852YZ64)
  octanoyl-[ACP] + L-lysyl-[protein] = N(6)-octanoyl-L-lysyl-[protein] + holo-[ACP] + H(+) [RHEA:17665]
Step 2 of 2: lipoyl synthase (EC 2.8.1.8). Genes: lipA (FHR84_000007, A0A852Z351)
  [[Fe-S] cluster scaffold protein carrying a second [4Fe-4S](2+) cluster] + N(6)-octanoyl-L-lysyl-[protein] + 2 oxidized [2Fe-2S]-[ferredoxin] + 2 S-adenosyl-L-methionine + 4 H(+) = [[Fe-S] cluster scaffold protein] + N(6)-[(R)-dihydrolipoyl]-L-lysyl-[protein] + 4 Fe(3+) + 2 hydrogen sulfide + 2 5'-deoxyadenosine + 2 L-methionine + 2 reduced [2Fe-2S]-[ferredoxin] [RHEA:16585]

Pathway: protein lipoylation via endogenous pathway (protein modification) in Actinopolyspora biskrensis.
